# Glycerolipid metabolism - Legionella antarctica
KEGG pathway lant00561
Organism: Legionella antarctica (Prokaryotes > Bacteria > other Gammaproteobacteria > Legionella)
The steps and any description are KEGG's general ones. This genome's genes are matched to them by orthology.
Only part of this genome's gene assignments is listed here.
Class: Metabolism > Lipid metabolism

Reactions:
* 1-Acyl-sn-glycerol 3-phosphate => Phosphatidate. Phosphatidate + CoA <=> 1-Acyl-sn-glycerol 3-phosphate + Acyl-CoA (R02241, EC 2.3.1.51). Catalysed by 1-acyl-sn-glycerol-3-phosphate acyltransferase: plsC (TUM19329_30850).
* Glycerol => sn-Glycerol 3-phosphate. ATP + Glycerol <=> ADP + sn-Glycerol 3-phosphate (R00847, EC 2.7.1.30). Catalysed by glycerol kinase: TUM19329_17180.
* Acyl phosphate + sn-Glycerol 3-phosphate => 1-Acyl-sn-glycerol 3-phosphate. Acyl phosphate + sn-Glycerol 3-phosphate <=> 1-Acyl-sn-glycerol 3-phosphate + Orthophosphate (R12241, EC 2.3.1.275). Catalysed by acyl phosphate:glycerol-3-phosphate acyltransferase: plsY (TUM19329_07520).
* 1,2-Diacyl-sn-glycerol => Phosphatidate. ATP + 1,2-Diacyl-sn-glycerol <=> ADP + Phosphatidate (R02240, EC 2.7.1.107). Catalysed by diacylglycerol kinase (ATP): dgkA (TUM19329_33330).
* Glycerol <=> D-Glyceraldehyde. Glycerol + NADP+ <=> D-Glyceraldehyde + NADPH + H+ (R01041, EC 1.1.1.2). Catalysed by alcohol dehydrogenase (NADP+): TUM19329_34370.
* Acyl-[acyl-carrier protein] => Acyl phosphate. Acyl-[acyl-carrier protein] + Orthophosphate <=> Acyl phosphate + Acyl-carrier protein (R12240, EC 2.3.1.274). Catalysed by phosphate acyltransferase: plsX (TUM19329_16990).
